Organism: Methylobacterium currus. Proteins placed by automatic annotation (unreviewed entries).

Member: D-alanine--D-alanine ligase (EC 6.3.2.4). Genes: ddl (DA075_16095, A0A2R4WL74)
  2 D-alanine + ATP = D-alanyl-D-alanine + ADP + phosphate + H(+) [RHEA:11224]
Member: UDP-N-acetylmuramate dehydrogenase (EC 1.3.1.98). Genes: murB (DA075_01860, A0A2R4WE52)
  UDP-N-acetyl-alpha-D-muramate + NADP(+) = UDP-N-acetyl-3-O-(1-carboxyvinyl)-alpha-D-glucosamine + NADPH + H(+) [RHEA:12248]
Member: glutamate racemase (EC 5.1.1.3). Genes: murI (DA075_04880, A0A2R4WFN6)
  L-glutamate = D-glutamate [RHEA:12813]
Member: UDP-N-acetylmuramoyl-L-alanine--D-glutamate ligase (EC 6.3.2.9). Genes: murD (DA075_03020, A0A2R4WEQ3)
  UDP-N-acetyl-alpha-D-muramoyl-L-alanine + D-glutamate + ATP = UDP-N-acetyl-alpha-D-muramoyl-L-alanyl-D-glutamate + ADP + phosphate + H(+) [RHEA:16429]
Member: UDP-N-acetylglucosamine 1-carboxyvinyltransferase (EC 2.5.1.7). Genes: murA (DA075_16355, A0A2R4WL80)
  phosphoenolpyruvate + UDP-N-acetyl-alpha-D-glucosamine = UDP-N-acetyl-3-O-(1-carboxyvinyl)-alpha-D-glucosamine + phosphate [RHEA:18681]
Member: UDP-N-acetylmuramate--L-alanine ligase (EC 6.3.2.8). Genes: murC (DA075_01845, A0A2R4WE70)
  UDP-N-acetyl-alpha-D-muramate + L-alanine + ATP = UDP-N-acetyl-alpha-D-muramoyl-L-alanine + ADP + phosphate + H(+) [RHEA:23372]
Member: UDP-N-acetylmuramoyl-L-alanyl-D-glutamate--2,6-diaminopimelate ligase (EC 6.3.2.13). Genes: murE (DA075_03005, A0A2R4WEU0)
  UDP-N-acetyl-alpha-D-muramoyl-L-alanyl-D-glutamate + meso-2,6-diaminopimelate + ATP = UDP-N-acetyl-alpha-D-muramoyl-L-alanyl-gamma-D-glutamyl-meso-2,6-diaminopimelate + ADP + phosphate + H(+) [RHEA:23676]
Member: peptidoglycan glycosyltransferase (EC 2.4.99.28). Genes: DA075_00855 (A0A2R4WDS8), pbpC (DA075_01790, A0A2R4WE38), DA075_11095 (A0A2R4WIP5), DA075_22850 (A0A2R4WPA8), DA075_24600 (A0A2R4WQ53), mtgA (DA075_24660, A0A2R4WQ71), DA075_26295 (A0A2R4WR00)
  [GlcNAc-(1->4)-Mur2Ac(oyl-L-Ala-gamma-D-Glu-L-Lys-D-Ala-D-Ala)](n)-di-trans,octa-cis-undecaprenyl diphosphate + beta-D-GlcNAc-(1->4)-Mur2Ac(oyl-L-Ala-gamma-D-Glu-L-Lys-D-Ala-D-Ala)-di-trans,octa-cis-undecaprenyl diphosphate = [GlcNAc-(1->4)-Mur2Ac(oyl-L-Ala-gamma-D-Glu-L-Lys-D-Ala-D-Ala)](n+1)-di-trans,octa-cis-undecaprenyl diphosphate + di-trans,octa-cis-undecaprenyl diphosphate + H(+) [RHEA:23708]
Member: UDP-N-acetylmuramoyl-tripeptide--D-alanyl-D-alanine ligase (EC 6.3.2.10). Genes: murF (DA075_03010, A0A2R4WEU7)
  D-alanyl-D-alanine + UDP-N-acetyl-alpha-D-muramoyl-L-alanyl-gamma-D-glutamyl-meso-2,6-diaminopimelate + ATP = UDP-N-acetyl-alpha-D-muramoyl-L-alanyl-gamma-D-glutamyl-meso-2,6-diaminopimeloyl-D-alanyl-D-alanine + ADP + phosphate + H(+) [RHEA:28374]
Member: phospho-N-acetylmuramoyl-pentapeptide-transferase (EC 2.7.8.13). Genes: mraY (DA075_03015, A0A2R4WEQ6)
  UDP-N-acetyl-alpha-D-muramoyl-L-alanyl-gamma-D-glutamyl-meso-2,6-diaminopimeloyl-D-alanyl-D-alanine + di-trans,octa-cis-undecaprenyl phosphate = di-trans,octa-cis-undecaprenyl diphospho-N-acetyl-alpha-D-muramoyl-L-alanyl-D-glutamyl-meso-2,6-diaminopimeloyl-D-alanyl-D-alanine + UMP [RHEA:28386]
Member: undecaprenyldiphospho-muramoylpentapeptide beta-N-acetylglucosaminyltransferase (EC 2.4.1.227). Genes: murG (DA075_01840, A0A2R4WE69)
  di-trans,octa-cis-undecaprenyl diphospho-N-acetyl-alpha-D-muramoyl-L-alanyl-D-glutamyl-meso-2,6-diaminopimeloyl-D-alanyl-D-alanine + UDP-N-acetyl-alpha-D-glucosamine = di-trans,octa-cis-undecaprenyl diphospho-[N-acetyl-alpha-D-glucosaminyl-(1->4)]-N-acetyl-alpha-D-muramoyl-L-alanyl-D-glutamyl-meso-2,6-diaminopimeloyl-D-alanyl-D-alanine + UDP + H(+) [RHEA:31227]
Other members. Genes: DA075_00135 (A0A2R4WDB2), DA075_00780 (A0A2R4WDM0), DA075_01545 (A0A2R4WE23), DA075_01920 (A0A2R4WE67), DA075_03575 (A0A2R4WF16), DA075_04745 (A0A2R4WFN7), DA075_06125 (A0A2R4WGA8), DA075_06735 (A0A2R4WGI8), DA075_10675 (A0A2R4WIF5), DA075_12615 (A0A2R4WJF5), DA075_15285 (A0A2R4WKQ7), DA075_19495 (A0A2R4WMP0), mviN (DA075_22710, A0A2R4WP78), DA075_23780 (A0A2R4WPR5), DA075_27975 (A0A2R4WRT8), DA075_29855 (A0A2R4WSM0), DA075_03665 (A0A2R4WSY7), DA075_16610 (A0A2R4WTQ6), DA075_23100 (A0A2R4WU32), DA075_26590 (A0A2R4WUB1), DA075_31955 (A0A2R4WWP0)

Pathway: peptidoglycan biosynthesis (cell wall biogenesis) in Methylobacterium currus.
